# Nutrient uptake > sulfur assimilation > sulfite detoxification > sulfite oxidase

Organism: Punica granatum
Source: MapMan bin assignment (PLAZA 5.0)

Genes assigned to this bin (1):
- PGR083G0278

Identifier: 25.2.2.1
Parent bin: Nutrient uptake > sulfur assimilation > sulfite detoxification
